Organism: Longicatena caecimuris 3BBH23, genome GCF_018406465.1 (Erysipelotrichia); 3 of 4 orthologous groups of one pathway present.

- SerA, Phosphoglycerate dehydrogenase (COG0111; EC 1.1.1.95): KJS44_RS00305 (WP_008690935.1, 312 aa), KJS44_RS11525 (WP_008687134.1, 386 aa)
  (2R)-3-phosphoglycerate + NAD(+) = 3-phosphooxypyruvate + NADH + H(+)
- SerC, Phosphoserine aminotransferase (COG1932; EC 2.6.1.52): KJS44_RS11530 (WP_008687132.1, 361 aa)
  (1) O-phospho-L-serine + 2-oxoglutarate = 3-phosphooxypyruvate + L-glutamate. (2) 4-(phosphooxy)-L-threonine + 2-oxoglutarate = (R)-3-hydroxy-2-oxo-4-phosphooxybutanoate + L-glutamate
- GlyA, Glycine/serine hydroxymethyltransferase (COG0112; EC 2.1.2.1): KJS44_RS00335 (WP_008690945.1, 409 aa)
  (6R)-5,10-methylene-5,6,7,8-tetrahydrofolate + glycine + H2O = (6S)-5,6,7,8-tetrahydrofolate + L-serine
Not found in this genome: SerB (COG0560)

Pathway or system: Serine biosynthesis.
